Organism: Candidatus Eisenbacteria bacterium, genome GCA_020349905.1 (Other_Bacteria); 6 of 8 orthologous groups of one pathway present.

- PlsC, 1-acyl-sn-glycerol-3-phosphate acyltransferase (COG0204; EC 2.3.1.51): JSW03_08240 (UCF78089.1, 206 aa)
  a 1-acyl-sn-glycero-3-phosphate + an acyl-CoA = a 1,2-diacyl-sn-glycero-3-phosphate + CoA
- CdsA, CDP-diglyceride synthetase (COG0575; EC 2.7.7.41): JSW03_06095 (UCF77687.1, 265 aa)
  a 1,2-diacyl-sn-glycero-3-phosphate + CTP + H(+) = a CDP-1,2-diacyl-sn-glycerol + diphosphate
- Cls, Phosphatidylserine/phosphatidylglycerophosphate/cardiolipin synthase (COG1502; EC 2.7.8.8): JSW03_01945 (UCF79045.1, 416 aa), JSW03_06265 (UCF77715.1, 839 aa)
  a CDP-1,2-diacyl-sn-glycerol + L-serine = a 1,2-diacyl-sn-glycero-3-phospho-L-serine + CMP + H(+)
- PgsA, Phosphatidylglycerophosphate synthase (COG0558; EC 2.7.8.5): JSW03_08935 (UCF78216.1, 305 aa), JSW03_11470 (UCF78674.1, 212 aa)
  a CDP-1,2-diacyl-sn-glycerol + sn-glycerol 3-phosphate = a 1,2-diacyl-sn-glycero-3-phospho-(1'-sn-glycero-3'-phosphate) + CMP + H(+)
- PgpA, Phosphatidylglycerophosphatase A (COG1267; EC 3.1.3.27): JSW03_01475 (UCF78964.1, 147 aa)
  a 1,2-diacyl-sn-glycero-3-phospho-(1'-sn-glycero-3'-phosphate) + H2O = a 1,2-diacyl-sn-glycero-3-phospho-(1'-sn-glycerol) + phosphate
- PgpB, Membrane-associated phospholipid phosphatase (COG0671; EC 3.1.3.27): JSW03_11540 (UCF78686.1, 179 aa)
  a 1,2-diacyl-sn-glycero-3-phospho-(1'-sn-glycero-3'-phosphate) + H2O = a 1,2-diacyl-sn-glycero-3-phospho-(1'-sn-glycerol) + phosphate
Not found in this genome: PlsB (COG2937), Psd (COG0688)

Pathway or system: Phospholipid biosynthesis.
